Organism: Achromobacter pestifer. Proteins placed by automatic annotation (unreviewed entries).

Sub-pathway: spermidine from putrescine
Step 1 of 1: spermidine synthase (EC 2.5.1.16). Genes: speE_4 (LMG3431_01791, A0A6S6YRP3), speE (FOC84_23900, A0A7D4DZN3)
  S-adenosyl 3-(methylsulfanyl)propylamine + putrescine = S-methyl-5'-thioadenosine + spermidine + H(+) [RHEA:12721]

Pathway: spermidine biosynthesis (amine and polyamine biosynthesis) in Achromobacter pestifer.
